Regulon: Lus10015704.g targets
Species: Linum usitatissimum
Database: PlantRegMap

Targets with a motif in a conserved element (97):
Lus10006067.g, Lus10012241.g, Lus10026145.g, Lus10001937.g, Lus10021393.g, Lus10039022.g, Lus10035998.g, Lus10030886.g, Lus10018092.g, Lus10006430.g, Lus10015142.g, Lus10014376.g, Lus10008582.g, Lus10034698.g, Lus10006446.g, Lus10019597.g, Lus10033708.g, Lus10012664.g, Lus10014404.g, Lus10032130.g, Lus10020281.g, Lus10016702.g, Lus10033270.g, Lus10018122.g, Lus10016260.g,
Lus10016603.g, Lus10001372.g, Lus10028920.g, Lus10008321.g, Lus10005816.g, Lus10037620.g, Lus10015894.g, Lus10021623.g, Lus10042088.g, Lus10010970.g, Lus10019494.g, Lus10036596.g, Lus10014012.g, Lus10003325.g, Lus10032669.g, Lus10032385.g, Lus10021264.g, Lus10011913.g, Lus10030007.g, Lus10030374.g, Lus10012102.g, Lus10001493.g, Lus10010442.g, Lus10031831.g, Lus10007645.g,
Lus10007144.g, Lus10002737.g, Lus10037089.g, Lus10009399.g, Lus10043427.g, Lus10023320.g, Lus10011389.g, Lus10018130.g, Lus10023579.g, Lus10025193.g, Lus10011911.g, Lus10011647.g, Lus10015904.g, Lus10036632.g, Lus10020245.g, Lus10027319.g, Lus10031265.g, Lus10005360.g, Lus10035480.g, Lus10042501.g, Lus10009863.g, Lus10042629.g, Lus10013588.g, Lus10003296.g, Lus10007362.g,
Lus10037670.g, Lus10011371.g, Lus10023873.g, Lus10028854.g, Lus10015895.g, Lus10023894.g, Lus10022696.g, Lus10010831.g, Lus10043085.g, Lus10024484.g, Lus10025008.g, Lus10017726.g, Lus10033212.g, Lus10007621.g, Lus10011149.g, Lus10010289.g, Lus10002927.g, Lus10028713.g, Lus10007322.g, Lus10021622.g, Lus10031366.g, Lus10033572.g
